# Glycerolipid metabolism - Devosia rhodophyticola
KEGG pathway drp00561
Organism: Devosia rhodophyticola (Prokaryotes > Bacteria > Alphaproteobacteria > Devosia)
The steps and any description are KEGG's general ones. This genome's genes are matched to them by orthology.
Class: Metabolism > Lipid metabolism

## Reactions
- 1-Acyl-sn-glycerol 3-phosphate => Phosphatidate. Phosphatidate + CoA <=> 1-Acyl-sn-glycerol 3-phosphate + Acyl-CoA (R02241, EC 2.3.1.51). Catalysed by 1-acyl-sn-glycerol-3-phosphate acyltransferase: PSQ90_09775.
- Glycerol => sn-Glycerol 3-phosphate. ATP + Glycerol <=> ADP + sn-Glycerol 3-phosphate (R00847, EC 2.7.1.30). Catalysed by glycerol kinase: PSQ90_00700, glpK (PSQ90_01040).
- Acyl phosphate + sn-Glycerol 3-phosphate => 1-Acyl-sn-glycerol 3-phosphate. Acyl phosphate + sn-Glycerol 3-phosphate <=> 1-Acyl-sn-glycerol 3-phosphate + Orthophosphate (R12241, EC 2.3.1.275). Catalysed by acyl phosphate:glycerol-3-phosphate acyltransferase: plsY (PSQ90_15885).
- 3-D-Glucosyl-1,2-diacylglycerol <=> 1,2-Diacyl-3-beta-D-galactosyl-sn-glycerol (R11080, EC 5.1.3.34). Catalysed by monoglucosyldiacylglycerol epimerase: PSQ90_15810.
- Digalactosyl-diacylglycerol => 1,2-Diacyl-3-beta-D-galactosyl-sn-glycerol. Digalactosyl-diacylglycerol + H2O <=> 1,2-Diacyl-3-beta-D-galactosyl-sn-glycerol + D-Galactose (R04470, EC 3.2.1.22). Catalysed by alpha-galactosidase: PSQ90_11800, PSQ90_11810; alpha-galactosidase: PSQ90_14875.
- Glycerone => Glycerone phosphate. Phosphoenolpyruvate + Glycerone <=> Pyruvate + Glycerone phosphate (R01012, EC 2.7.1.121). Catalysed by phosphoenolpyruvate---glycerone phosphotransferase subunit DhaK: PSQ90_02085, PSQ90_07350; phosphoenolpyruvate---glycerone phosphotransferase subunit DhaL: PSQ90_02090, PSQ90_07355.
- D-Glyceraldehyde <=> D-Glycerate. D-Glyceraldehyde + NAD+ + H2O <=> D-Glycerate + NADH + H+ (R01752, EC 1.2.1.3). Catalysed by aldehyde dehydrogenase (NAD+): PSQ90_04850.
- D-Glycerate => 2-Phospho-D-glycerate. D-Glycerate + ATP <=> 2-Phospho-D-glycerate + ADP (R08572, EC 2.7.1.165). Catalysed by glycerate 2-kinase: PSQ90_06150.
- Acyl-[acyl-carrier protein] => Acyl phosphate. Acyl-[acyl-carrier protein] + Orthophosphate <=> Acyl phosphate + Acyl-carrier protein (R12240, EC 2.3.1.274). Catalysed by phosphate acyltransferase: plsX (PSQ90_01060).
